Inositol phosphate metabolism - Hydrogenovibrio marinus
KEGG pathway hmar00562
Organism: Hydrogenovibrio marinus (Prokaryotes > Bacteria > other Gammaproteobacteria > Hydrogenovibrio)
Derived from the reference map by orthology, which does not show that the pathway is active here.
Class: Metabolism > Carbohydrate metabolism

## Reactions
- 1D-myo-Inositol 3-phosphate => myo-Inositol. 1D-myo-Inositol 3-phosphate + H2O <=> myo-Inositol + Orthophosphate (R01187, EC 3.1.3.25). Catalysed by myo-inositol-1(or 4)-monophosphatase: suhB (HVMH_0753), HVMH_1398.
- Inositol 1-phosphate => myo-Inositol. Inositol 1-phosphate + H2O <=> myo-Inositol + Orthophosphate (R01185, EC 3.1.3.25). Catalysed by myo-inositol-1(or 4)-monophosphatase: suhB, HVMH_1398.
- Glycerone phosphate => D-Glyceraldehyde 3-phosphate. D-Glyceraldehyde 3-phosphate <=> Glycerone phosphate (R01015, EC 5.3.1.1). Catalysed by triosephosphate isomerase (TIM): tpiA (HVMH_1577).
- myo-Inositol 4-phosphate => myo-Inositol. myo-Inositol 4-phosphate + H2O <=> myo-Inositol + Orthophosphate (R01186, EC 3.1.3.25). Catalysed by myo-inositol-1(or 4)-monophosphatase: suhB, HVMH_1398.

## Compounds on the reference map, across all species
Acetyl-CoA; D-Glucose 6-phosphate; Glycerone phosphate; D-Glyceraldehyde 3-phosphate; myo-Inositol; D-Glucuronate; 3-Oxopropanoate; D-Tagaturonate; 1,2-Diacyl-sn-glycerol; 2,4,6/3,5-Pentahydroxycyclohexanone; Inositol 1-phosphate; 1-Phosphatidyl-D-myo-inositol; Phytic acid; 1D-myo-Inositol 1,4-bisphosphate; 1D-myo-Inositol 1,3,4-trisphosphate; D-myo-Inositol 1,4,5-trisphosphate; 1D-myo-Inositol 1,3,4,5-tetrakisphosphate; 1-Phosphatidyl-1D-myo-inositol 4-phosphate; 1D-myo-Inositol 1,3,4,5,6-pentakisphosphate; myo-Inositol 4-phosphate; D-Bornesitol; L-Bornesitol; 1D-myo-Inositol 3-phosphate; D-myo-Inositol 1,3-bisphosphate; D-myo-Inositol 3,4-bisphosphate; 3D-3,5/4-Trihydroxycyclohexane-1,2-dione; 1D-myo-Inositol 1,3,4,6-tetrakisphosphate; 1D-myo-Inositol 3,4,5,6-tetrakisphosphate; 1-Phosphatidyl-1D-myo-inositol 3-phosphate; D-myo-Inositol 1,2,4,5,6-pentakisphosphate; Inositol 1,2,3,5,6-pentakisphosphate; 1-Phosphatidyl-D-myo-inositol 4,5-bisphosphate; Phosphatidylinositol-3,4,5-trisphosphate; scyllo-Inositol; 2-Deoxy-5-keto-D-gluconic acid; 2-Deoxy-5-keto-D-gluconic acid 6-phosphate; 1-Phosphatidyl-1D-myo-inositol 3,4-bisphosphate; 1D-myo-Inositol 1,4,5,6-tetrakisphosphate; 1-Phosphatidyl-1D-myo-inositol 3,5-bisphosphate; 1-Phosphatidyl-1D-myo-inositol 5-phosphate; 5-Deoxy-D-glucuronate; CDP-1L-myo-inositol; Bis(1L-myo-inositol)-3,1'-phosphate 1-phosphate; 1D-chiro-Inositol; 1-Keto-D-chiro-inositol; 3-Dehydro-scyllo-inosose; 5-Dehydro-L-gluconate

## Related pathways
- Glycolysis / Gluconeogenesis; Citrate cycle (TCA cycle); Pentose and glucuronate interconversions; Glycerophospholipid metabolism
